Adenosylcobalamin biosynthesis in Sphingomonas crocodyli

Class: Cofactor biosynthesis. Proteins placed by automatic annotation (unreviewed entries).

Sub-pathway: adenosylcobalamin from cob(II)yrinate a,c-diamide
Step 2 of 7: corrinoid adenosyltransferase (EC 2.5.1.17). Genes: cobO (EOD43_17370, A0A437M0P0), EOD43_02270 (A0A437M505)
  2 cob(II)yrinate a,c diamide + reduced [electron-transfer flavoprotein] + 2 ATP = 2 adenosylcob(III)yrinate a,c-diamide + 2 triphosphate + oxidized [electron-transfer flavoprotein] + 3 H(+) [RHEA:11528]
  2 cob(II)alamin + reduced [electron-transfer flavoprotein] + 2 ATP = 2 adenosylcob(III)alamin + 2 triphosphate + oxidized [electron-transfer flavoprotein] + 3 H(+) [RHEA:28671]
Step 5 of 7: adenosylcobinamide-phosphate guanylyltransferase (EC 2.7.7.62); adenosylcobinamide kinase (EC 2.7.1.156). Genes: EOD43_15830 (A0A437LZY8)
  adenosylcob(III)inamide phosphate + GTP + H(+) = adenosylcob(III)inamide-GDP + diphosphate [RHEA:22712]
  adenosylcob(III)inamide + GTP = adenosylcob(III)inamide phosphate + GDP + H(+) [RHEA:15765]
  adenosylcob(III)inamide + ATP = adenosylcob(III)inamide phosphate + ADP + H(+) [RHEA:15769]
Step 7 of 7: adenosylcobinamide-GDP ribazoletransferase (EC 2.7.8.26). Genes: cobS (EOD43_15845, A0A437M051)
  alpha-ribazole + adenosylcob(III)inamide-GDP = adenosylcob(III)alamin + GMP + H(+) [RHEA:16049]
  alpha-ribazole 5'-phosphate + adenosylcob(III)inamide-GDP = adenosylcob(III)alamin 5'-phosphate + GMP + H(+) [RHEA:23560]

Not placed at a step:
Other members. Genes: cobD (EOD43_15835, A0A437LZZ9), cobQ (EOD43_02535, A0A437M585)
